DUMP biosynthesis in Candidatus Paraburkholderia kirkii UZHbot1

Class: Pyrimidine metabolism. Proteins placed by automatic annotation (unreviewed entries).

Sub-pathway: dUMP from dCTP (dUTP route)
Step 1 of 2: dCTP deaminase (EC 3.5.4.13). Genes: dcd (BKIR_c66_2523, G4MGK2)
  dCTP + H2O + H(+) = dUTP + NH4(+) [RHEA:22680]
